Organism: Maribellus luteus. Proteins placed by automatic annotation (unreviewed entries).

Sub-pathway: 5-aminolevulinate from L-glutamyl-tRNA(Glu)
Step 1 of 2: glutamyl-tRNA reductase (EC 1.2.1.70). Genes: hemA (D1614_19535, A0A399SQ79)
  (S)-4-amino-5-oxopentanoate + tRNA(Glu) + NADP(+) = L-glutamyl-tRNA(Glu) + NADPH + H(+) [RHEA:12344]
Step 2 of 2: glutamate-1-semialdehyde 2,1-aminomutase (EC 5.4.3.8). Genes: hemL (D1614_19520, A0A399SW79)
  (S)-4-amino-5-oxopentanoate = 5-aminolevulinate [RHEA:14265]

Sub-pathway: coproporphyrinogen-III from 5-aminolevulinate
Step 1 of 4: porphobilinogen synthase (EC 4.2.1.24). Genes: D1614_19525 (A0A399STN6)
  2 5-aminolevulinate = porphobilinogen + 2 H2O + H(+) [RHEA:24064]
Step 4 of 4: uroporphyrinogen decarboxylase (EC 4.1.1.37). Genes: D1614_19515 (A0A399SUD1)
  uroporphyrinogen III + 4 H(+) = coproporphyrinogen III + 4 CO2 [RHEA:19865]

Sub-pathway: protoporphyrinogen-IX from coproporphyrinogen-III (AdoMet route)
Step 1 of 1: coproporphyrinogen dehydrogenase (EC 1.3.98.3). Genes: hemN (D1614_09025, A0A399SY50)
  coproporphyrinogen III + 2 S-adenosyl-L-methionine = protoporphyrinogen IX + 2 5'-deoxyadenosine + 2 L-methionine + 2 CO2 [RHEA:15425]

Pathway: protoporphyrin-IX biosynthesis (porphyrin-containing compound metabolism) in Maribellus luteus.
